Organism: Harpegnathos saltator. Proteins placed by automatic annotation (unreviewed entries).

Sub-pathway: L-glutamate from 2-oxoglutarate and L-glutamine (NAD(+) route)
Step 1 of 1: glutamate synthase (NADH) (EC 1.4.1.14). Genes: EAI_01750 (E2BBQ1)
  2 L-glutamate + NAD(+) = L-glutamine + 2-oxoglutarate + NADH + H(+) [RHEA:13753]

Pathway: L-glutamate biosynthesis via GLT pathway (amino-acid biosynthesis) in Harpegnathos saltator.
